AGORA2 Lactobacillus ultunensis DSM 16047, a genome-scale metabolic model of Lactobacillus ultunensis DSM 16047: subsystems with one or two reactions
Reactions are grouped by the subsystem they have in other AGORA2 strains.

- 2-Hydroxymuconate <-> 4-Oxalocrotonate in the cytoplasm. 4-oxalocrotonate tautomerase (EC 5.3.2.6), encoded by 525365.3.peg.76.
- 2-Carboxy-2,5-dihydro-5-oxofuran-2-acetate + H+ -> 5-Oxo-4,5-dihydrofuran-2-acetate + CO2 in the cytoplasm. 4-carboxymuconolactone decarboxylase (EC 4.1.1.44), encoded by 525365.3.peg.11.
Subsystem: Benzoate degradation

- L-arabinitol + NADP+ <-> L-arabinose + H+ + NADPH in the cytoplasm. L-arabinitol:NADP oxidoreductase (EC 1.1.1.21), encoded by 525365.3.peg.1019 or (525365.3.peg.249 and 525365.3.peg.250) or 525365.3.peg.605.
- L-Ribulose 5-phosphate <-> L-Xylulose 5-phosphate in the cytoplasm. L-ribulose-5-phosphate 3-epimerase, encoded by 525365.3.101_38.peg.
Subsystem: Pentose and glucuronate interconversions

- 2 Acetyl-CoA <-> Acetoacetyl-CoA + CoA in the cytoplasm. Acetyl Coenzyme A C-Acetyltransferase (EC 2.3.1.9), encoded by 525365.3.peg.681 or 525365.3.peg.681.
Subsystem: Tryptophan metabolism

- L-cysteinylglycine + H2O -> L-cysteine + Glycine in the cytoplasm. Alanyl Aminopeptidase (Cys-Gly) (EC 3.4.11.1, 3.4.11.2, 3.4.11.23, 3.4.13.-, 3.4.13.18), encoded by 525365.3.peg.678 or 525365.3.peg.81.
Subsystem: Glutathione metabolism

- Biotinyl-5-AMP + Diphosphate -> ATP + Biotin + H+ in the cytoplasm. biotin-[acetyl-CoA-carboxylase] ligase, irreversible (EC 6.2.1.11, 6.3.4.9, 6.3.4.10, 6.3.4.11, 6.3.4.15), encoded by 525365.3.peg.1445.
- Holocarboxylase (biotin covalent bound to Lys residue of apoC) + ATP + Bicarbonate -> ADP + Carboxybiotin-carboxyl-carrier protein + H+ + phosphate in the cytoplasm. biotin-carboxyl-carrier-protein:carbon-dioxide ligase (ADP-forming), encoded by 525365.3.peg.1445 and 525365.3.peg.1449 and 525365.3.peg.1451.
Subsystem: Biotin metabolism

- Glyceraldehyde 3-phosphate + H+ + Pyruvate -> CO2 + 1-deoxy-D-xylulose 5-phosphate in the cytoplasm. 1-deoxy-D-xylulose 5-phosphate synthase (EC 4.1.3.37), encoded by 525365.3.1809.peg.
Subsystem: Terpenoid backbone biosynthesis

- dTTP + D-Glucose 1-phosphate + H+ -> dTDP-glucose(2-) + Diphosphate in the cytoplasm. Glucose-1-Phosphate Thymidylyltransferase (EC 2.7.7.24), encoded by 525365.3.peg.969.
- dTDP-glucose(2-) -> dTDP-4-dehydro-6-deoxy-alpha-D-glucose(2-) + H2O in the cytoplasm. DTDPglucose 4, 6-Dehydratase (EC 4.2.1.46), encoded by 525365.3.peg.968.
Subsystem: Nucleotide sugar metabolism

- H2O + Lactulose -> D-Fructose + D-Galactose in the cytoplasm. B-galactosidase (Lactulose), encoded by 525365.3.1472_13.peg or 525365.3.1473_14.peg.
Subsystem: Heparan sulfate degradation

- phosphate + Sucrose <-> D-Fructose + D-Glucose 1-phosphate in the cytoplasm. Glucosyltransferase IV, reversible (EC 2.4.1.-), encoded by 525365.3.peg.1459.
- dTDP-4-dehydro-6-deoxy-L-mannose(2-) + H+ + NADPH <-> dTDP-L-rhamnose + NADP+ in the cytoplasm. dTDP-4-dehydrorhamnose reductase, reversible (EC 1.1.1.133), encoded by 525365.3.peg.971.
Subsystem: Lipopolysaccharide biosynthesis

- D-Glutamate <-> L-glutamate in the cytoplasm. glutamate racemase (EC 5.1.1.3), encoded by 525365.3.1901.peg.
- ATP + L-glutamate + Ammonium -> ADP + L-glutamine + H+ + phosphate in the cytoplasm. Glutamine Synthetase (EC 6.3.1.2), encoded by 525365.3.1493_18.peg.
Subsystem: Glutamate metabolism

- ATP + L-glutamate + tRNA (Glu) -> AMP + L-Glutamyl-tRNA(Glu) + Diphosphate in the cytoplasm. Glutamyl-tRNA synthetase (EC 6.1.1.17), encoded by 525365.3.peg.1802.
Subsystem: tRNA Charging

- glyoxylate + H+ + NADH -> glycolate + NAD+ in the cytoplasm. Glycolate dehydrogenase (NAD) (EC 1.1.1.26), encoded by 525365.3.peg.252.
- glyoxylate + H+ + NADPH -> glycolate + NADP+ in the cytoplasm. Glycolate Dehydrogenase (NADP) (EC 1.1.1.79), encoded by 525365.3.peg.252.
Subsystem: Glyoxylate and dicarboxylate metabolism

- H2O + Isochorismate -> 2,3-Dihydro-2,3-dihydroxybenzoate + Pyruvate in the cytoplasm. isochorismatase (EC 3.3.2.1), encoded by 525365.3.peg.20.
Subsystem: Biosynthesis of siderophore group nonribosomal peptides

- L-Arogenate + Oxaloacetate <-> L-aspartate + Prephenate in the cytoplasm. L-arogenate:2-oxoglutarate aminotransferase (EC 2.6.1.57), encoded by 525365.3.39_21.peg or 525365.3.562_18.peg.
- 2-Oxoglutarate + L-phenylalanine <-> L-glutamate + keto-phenylpyruvate in the cytoplasm. Phenylalanine Transaminase (EC 2.6.1.1, 2.6.1.42, 2.6.1.5, 2.6.1.57, 2.6.1.58, 2.6.1.9), encoded by 525365.3.39_21.peg or 525365.3.562_18.peg.
Subsystem: Phenylalanine metabolism

- Malonate + H+ -> Acetate + CO2 in the cytoplasm. Malonate decarboxylase (EC 4.1.1.89), encoded by 525365.3.peg.1568 and 525365.3.peg.1569 and 525365.3.peg.1570 and 525365.3.peg.1571 and 525365.3.peg.1572.
- H2O + Peptide-L-methionine + Oxidized thioredoxin <-> Peptide-L-methionine (R)-S-oxide + Reduced thioredoxin in the cytoplasm. Peptide-methionine thioredoxin-disulfide S-oxidoreductase, encoded by 525365.3.peg.1050 or 525365.3.peg.63.
Subsystem: Others

- H2O + Diphosphate -> H+ + 2 phosphate in the cytoplasm. Inorganic Diphosphatase (EC 3.6.1.1), encoded by 525365.3.peg.536.
Subsystem: Oxidative phosphorylation

- H2O + NAD+ + Succinic semialdehyde <-> 2 H+ + NADH + Succinate in the cytoplasm. succinate-semialdehyde dehydrogenase (NAD), reversible (EC 1.2.1.16, 1.2.1.24), encoded by 525365.3.peg.1026.
- H2O + NADP+ + Succinic semialdehyde <-> 2 H+ + NADPH + Succinate in the cytoplasm. succinate-semialdehyde dehydrogenase (NADP), reversible (EC 1.2.1.16), encoded by 525365.3.peg.1026.
Subsystem: Butanoate metabolism

- Hydrogen peroxide + Reduced thioredoxin -> 2 H2O + Oxidized thioredoxin in the cytoplasm. hydrogen peroxide reductase (thioredoxin) (EC 1.11.1.7), encoded by 525365.3.peg.1894.
Subsystem: ROS detoxification

- H+ + NADPH + Oxidized thioredoxin <-> NADP+ + Reduced thioredoxin in the cytoplasm. Thioredoxin reductase (EC 1.8.1.9), encoded by 525365.3.peg.1865 or 525365.3.peg.1915 or 525365.3.peg.732.
Subsystem: Sulfur metabolism

- 2-Oxoglutarate + L-tyrosine <-> 3-(4-hydroxyphenyl)pyruvate + L-glutamate in the cytoplasm. Tyrosine Transaminase (EC 2.6.1.1, 2.6.1.5, 2.6.1.57, 2.6.1.9), encoded by 525365.3.39_21.peg or 525365.3.562_18.peg.
Subsystem: Tyrosine metabolism

- ATP + D-glycerate -> 3-Phospho-D-glycerate + ADP + H+ in the cytoplasm. ATP:(R)-Glycerate 3-Phosphotransferase Ec:2.7.1.31, encoded by 525365.3.peg.769.
Subsystem: Unassigned